A KEGG organism pathway
Organism: Blautia hansenii (Prokaryotes > Bacteria > Clostridia > Blautia)
The steps and any description are KEGG's general ones. This genome's genes are matched to them by orthology.

## Interactions and regulation (reference wiring, genes placed by orthology)
  nifS/CGC63_11855 [iscS] activates CGC63_11850 [thiI].
  CGC63_11850 [thiI] binds thiF.
  thiS activates thiF.

## Genes
  nifS (CGC63_10565): cysteine desulfurase NifS [K04487; EC 2.8.1.7]
  CGC63_11855: cysteine desulfurase [K04487; EC 2.8.1.7]
  CGC63_10555: tRNA 2-thiouridine(34) synthase MnmA [K00566; EC 2.8.1.13]
  CGC63_11850: tRNA 4-thiouridine(8) synthase ThiI [K03151; EC 2.8.1.4]
  thiS (CGC63_13280): thiamine biosynthesis protein ThiS [K03154]
  thiF (CGC63_13275): thiamine biosynthesis protein ThiF [K03148; EC 2.7.7.73]

Name of this pathway: Sulfur relay system - Blautia hansenii
KEGG pathway bhan04122
Class: Genetic Information Processing > Folding, sorting and degradation
